Lipoprotein biosynthesis (N-acyl transfer) in Pseudoduganella aquatica

Class: Protein modification. Proteins placed by automatic annotation (unreviewed entries).

Member: apolipoprotein N-acyltransferase (EC 2.3.1.269). Genes: lnt (GTP77_19505, A0A7X4HEI7)
  N-terminal S-1,2-diacyl-sn-glyceryl-L-cysteinyl-[lipoprotein] + a glycerophospholipid = N-acyl-S-1,2-diacyl-sn-glyceryl-L-cysteinyl-[lipoprotein] + a 2-acyl-sn-glycero-3-phospholipid + H(+) [RHEA:48228]
